EMBL GEMs Melissococcus plutonius S1: Cofactor and Prosthetic Group Biosynthesis
Organism: Melissococcus plutonius S1
56 reactions and 36 genes.
The model file names no subsystems; reactions are grouped by the subsystem or pathway that their identifiers have in BiGG, VMH, KEGG or MetaCyc, so a group may be only a fragment of its pathway.

- Apoprotein + CoA → Acyl carrier protein + H+ + Adenosine 3',5'-bisphosphate in the cytosol. Acyl-carrier protein synthase (EC 2.7.8.7), encoded by acpS [WP_013774506_1].
- 4-amino-4-deoxychorismate → 4-Aminobenzoate + H+ + Pyruvate in the cytosol. 4-aminobenzoate synthase (EC 4.1.3.38), encoded by WP_013773426.1.
- L-Aspartate + H+ → Beta-Alanine + CO2 in the cytosol. Aspartate 1-decarboxylase (EC 4.1.1.15), encoded by WP_048589677.1.
- L-Aspartate + O2 → H+ + Hydrogen peroxide + Iminoaspartate in the cytosol. L-aspartate oxidase (EC 1.4.3.16), no gene assigned.
- Dihydroxyacetone phosphate + Iminoaspartate → 2 H2O + Phosphate + Quinolinate in the cytosol. Quinolinate synthase (EC 2.5.1.72), encoded by WP_048589768.1.
- 2 H+ + 5-Phospho-alpha-D-ribose 1-diphosphate + Quinolinate → CO2 + Nicotinate D-ribonucleotide + Diphosphate in the cytosol. Nicotinate-nucleotide diphosphorylase (carboxylating) (EC 2.4.2.19), no gene assigned.
- Dethiobiotin + 2 Sulfur ⇌ Biotin + Hydrogen sulfide in the cytosol. Biotin synthase (EC 2.8.1.6), no gene assigned.
- ATP + Dihydropteroate + L-Glutamate → ADP + 7,8-Dihydrofolate + H+ + Phosphate in the cytosol. Dihydrofolate synthase (EC 6.3.2.17), encoded by WP_041363459.1.
- 7,8-Dihydrofolate + H+ + NADPH ⇌ NADP+ + 5,6,7,8-Tetrahydrofolate in the cytosol. Dihydrofolate reductase (EC 1.5.1.3), encoded by DAT869_RS04245 [WP_013773973_1].
- GTP + H2O → 2-Amino-4-hydroxy-6-(erythro-1,2,3-trihydroxypropyl)dihydropteridine triphosphate + Formate + H+ in the cytosol. GTP cyclohydrolase I (EC 3.5.4.16), no gene assigned.
- 2-Amino-4-hydroxy-6-(erythro-1,2,3-trihydroxypropyl)dihydropteridine triphosphate + H2O → Dihydroneopterin monophosphate + H+ + Diphosphate in the cytosol. Dihydroneopterin triphosphate pyrophosphatase (EC 3.6.1.67), encoded by DAT869_RS01410 [WP_013774643_1] or WP_048589915.1.
- Dihydroneopterin monophosphate + H2O → Dihydroneopterin + Phosphate in the cytosol. Dihydroneopterin monophosphate dephosphorylase (EC 3.6.1.-), encoded by DAT869_RS01410 [WP_013774643_1] or WP_048589915.1.
- ATP + GTP → AMP + Guanosine 3'-diphosphate 5'-triphosphate + H+ in the cytosol. GTP diphosphokinase (EC 2.7.6.5), encoded by WP_048590194.1.
- Guanosine 3'-diphosphate 5'-triphosphate + H2O → GTP + Diphosphate in the cytosol. Guanosine 3'-diphosphate 5'-triphosphate 3'-diphosphatase (EC 3.1.7.2), no gene assigned.
- 4-Methyl-5-(2-hydroxyethyl)-thiazole + ATP → 4-Methyl-5-(2-phosphoethyl)-thiazole + ADP + H+ in the cytosol. Hydroxyethylthiazole kinase (EC 2.7.1.50), encoded by WP_013773876.1.
- 2-Methyl-4-amino-5-hydroxymethylpyrimidine diphosphate + 4-Methyl-5-(2-phosphoethyl)-thiazole + H+ → Diphosphate + Thiamin monophosphate in the cytosol. Thiamine-phosphate diphosphorylase (EC 2.5.1.3), encoded by thiE [WP_013773878_1] or WP_048665611.1.
- ATP + Thiamin monophosphate → ADP + Thiamine diphosphate in the cytosol. Thiamine-phosphate kinase (EC 2.7.4.16), no gene assigned.
- 2 H2O + Thiamine diphosphate → H+ + 2 Phosphate + Thiamin in the cytosol. Acidphosphatase (EC 3.1.3.2), no gene assigned.
- 4-Amino-5-hydroxymethyl-2-methylpyrimidine + ATP → 4-Amino-2-methyl-5-phosphomethylpyrimidine + ADP + H+ in the cytosol. Hydroxymethylpyrimidine kinase (ATP) (EC 2.7.1.49), encoded by thiD [WP_013774129_1] or WP_048665611.1.
- 4-Amino-2-methyl-5-phosphomethylpyrimidine + ATP → 2-Methyl-4-amino-5-hydroxymethylpyrimidine diphosphate + ADP in the cytosol. Phosphomethylpyrimidine kinase (EC 2.7.4.7), encoded by thiD [WP_013774129_1] or WP_048665611.1.
- 2-Methyl-4-amino-5-hydroxymethylpyrimidine diphosphate + H2O → 4-Amino-2-methyl-5-phosphomethylpyrimidine + H+ + Phosphate in the cytosol. 2-Methyl-4-amino-5-hydroxymethylpyrimidine diphosphatase, encoded by DAT869_RS07685 [WP_015695459_1].
- Isopentenyl diphosphate ⇌ Dimethylallyl diphosphate in the cytosol. Isopentenyl-diphosphate D-isomerase (EC 5.3.3.2), encoded by WP_080580424.1.
- Dimethylallyl diphosphate + Isopentenyl diphosphate → Geranyl diphosphate + Diphosphate in the cytosol. Dimethylallyltranstransferase (EC 2.5.1.1), encoded by WP_013773663.1.
- Geranyl diphosphate + Isopentenyl diphosphate → Farnesyl diphosphate + Diphosphate in the cytosol. Geranyltranstransferase (EC 2.5.1.10), encoded by WP_013773663.1.
- Farnesyl diphosphate + 5 Isopentenyl diphosphate → All-trans-Octaprenyl diphosphate + 5 Diphosphate in the cytosol. Octaprenyl pyrophosphate synthase (EC 2.5.1.90), no gene assigned.
- 1,4-Dihydroxy-2-naphthoate + All-trans-Octaprenyl diphosphate → 2-Demethylmenaquinone 8 + CO2 + H+ + Diphosphate in the cytosol. 1,4-dihydroxy-2-naphthoate octaprenyltransferase, no gene assigned.
- 2-Demethylmenaquinone 8 + S-Adenosyl-L-methionine → S-Adenosyl-L-homocysteine + H+ + Menaquinone 8 in the cytosol. S-adenosylmethione:2-demethylmenaquinone methyltransferase, no gene assigned.
- H2O + NAD+ → AMP + 2 H+ + NMN in the cytosol. NAD diphosphatase (EC 3.6.1.9), encoded by WP_013773567.1.
- ATP + H+ + NMN → NAD+ + Diphosphate in the cytosol. Nicotinamide-nucleotide adenylyltransferase (EC 2.7.7.18), encoded by DAT869_RS06530 [WP_013773489_1].
- ATP + NAD+ → ADP + H+ + NADP+ in the cytosol. NAD kinase (EC 2.7.1.23), encoded by WP_013773645.1.
- H2O + NADP+ → NAD+ + Phosphate in the cytosol. NADP phosphatase (EC 3.1.3.-), no gene assigned.
- ATP + Deamino-NAD+ + Ammonium → AMP + H+ + NAD+ + Diphosphate in the cytosol. NAD synthase (nh3) (EC 6.3.1.5), encoded by WP_013773767.1 or nadE [WP_013774444_1].
- H2O + Nicotinamide → Nicotinate + Ammonium in the cytosol. Nicotinamidase (EC 3.5.1.19), encoded by DAT869_RS05315 [WP_013773756_1].
- O-Succinylbenzoyl-CoA → CoA + 1,4-Dihydroxy-2-naphthoate in the cytosol. Naphthoate synthase (EC 4.1.3.36), no gene assigned.
- ATP + (R)-Pantothenate → D-4'-Phosphopantothenate + ADP + H+ in the cytosol. Pantothenate kinase (EC 2.7.1.33), encoded by WP_048589627.1.
- D-4'-Phosphopantothenate + CTP + L-Cysteine → N-((R)-4-Phosphopantothenoyl)-L-cysteine + CMP + H+ + Diphosphate in the cytosol. Phosphopantothenate-cysteine ligase (EC 6.3.2.5), encoded by WP_013774463.1 or coaC [WP_013774464_1].
- N-((R)-4-Phosphopantothenoyl)-L-cysteine + H+ → CO2 + Pantetheine 4'-phosphate in the cytosol. Phosphopantothenoylcysteine decarboxylase (EC 4.1.1.36), encoded by WP_013774463.1 or coaC [WP_013774464_1].
- ATP + H+ + Pantetheine 4'-phosphate → Dephospho-CoA + Diphosphate in the cytosol. Pantetheine-phosphate adenylyltransferase (EC 2.7.7.3), encoded by WP_013774139.1.
- ATP + Dephospho-CoA → ADP + CoA + H+ in the cytosol. Dephospho-CoA kinase (EC 2.7.1.24), encoded by WP_048589966.1.
- ATP + Riboflavin → ADP + FMN + H+ in the cytosol. Riboflavin kinase (EC 2.7.1.26), encoded by WP_013774162.1 or WP_048589622.1.
- ATP + FMN + H+ → FAD + Diphosphate in the cytosol. FMN adenylyltransferase (EC 2.7.7.2), encoded by WP_013774162.1.
- 5'-Deoxyadenosine + H2O → 5'-deoxyribose + Adenine in the cytosol. 5'-deoxyadenosine nuclosidase, encoded by WP_013773755.1.
- D-Alanine + Pyridoxal 5'-phosphate → Pyridoxamine 5'-phosphate + Pyruvate in the cytosol. D-alanine transaminase, encoded by WP_013774407.1.
- H2O + Pyridoxamine 5'-phosphate → Phosphate + Pyridoxamine in the cytosol. Hypothetical enyme (EC 3.1.3.74), encoded by WP_013774073.1.
- H2O + O2 + Pyridoxamine 5'-phosphate → Hydrogen peroxide + Ammonium + Pyridoxal 5'-phosphate in the cytosol. Pyridoxamine 5'-phosphate oxidase (EC 1.4.3.5), no gene assigned.
- L-Alanine + Pyridoxal 5'-phosphate → Pyridoxamine 5'-phosphate + Pyruvate in the cytosol. Alanine transaminase, encoded by WP_013774407.1.
- H2O + Pyridoxal 5'-phosphate → Phosphate + Pyridoxal in the cytosol. Pyridoxal 5-phosphate phosphatase (EC 3.1.3.74), encoded by WP_013773240.1 or WP_013773907.1 or WP_013774073.1.
- ATP + Pyridoxal → ADP + H+ + Pyridoxal 5'-phosphate in the cytosol. Pyridoxal kinase (EC 2.7.1.35), no gene assigned.
- [2Fe-2S] iron-sulfur cluster + S-Adenosyl-L-methionine + Dethiobiotin → [2Fe-1S] desulfurated iron-sulfur cluster + Biotin + 5'-Deoxyadenosine + H+ + L-Methionine in the cytosol. Biotin synthase, no gene assigned.
- [2Fe-1S] desulfurated iron-sulfur cluster + IscS with bound sulfur + IscU scaffold protein → 4 H+ + IscS sulfur acceptor protein + IscU with bound [2Fe-2S] cluster in the cytosol. ISC [2Fe-2S] regeneration, encoded by WP_013773765.1 and WP_048589950.1.
- L-Cysteine + IscS sulfur acceptor protein → L-Alanine + IscS with bound sulfur in the cytosol. ISC Cysteine desulfuration, encoded by WP_013773765.1.
- 4 H+ + IscU with bound [2Fe-2S] cluster → [2Fe-2S] iron-sulfur cluster + IscU scaffold protein in the cytosol. ISC [2Fe-2S] Transfer, no gene assigned.
- 2 [4Fe-4S] iron-sulfur cluster + 2 H+ + Hydrogen peroxide → 2 [3Fe-4S] damaged iron-sulfur cluster + 2 Fe3+ + 2 H2O in the cytosol. Iron-sulfur cluster damage (peroxide, spontaneous), spontaneous (no gene).
- [3Fe-4S] damaged iron-sulfur cluster + Fe2+ → [4Fe-4S] iron-sulfur cluster in the cytosol. Iron-sulfur cluster repair, no gene assigned.
- H2O + Pyridoxine 5'-phosphate → Phosphate + Pyridoxine in the cytosol. Pyridoxine 5-phosphate phosphatase (EC 3.1.3.74), encoded by WP_013773240.1 or WP_013774073.1.
- ATP + Pyridoxine → ADP + H+ + Pyridoxine 5'-phosphate in the cytosol. Pyridoxine kinase (EC 2.7.1.35), no gene assigned.